Organism: Arabidopsis thaliana

Receptors in cell-cell communication lists:
KT2: listed by PlantPhoneDB; from STRING

Ligand: AT2G26440